Cellular respiration > oxidative phosphorylation > cytochrome c
Eucalyptus grandis, MapMan bin assignment (PLAZA 5.0)

Identifier: 2.4.4
Parent bin: Cellular respiration > oxidative phosphorylation
Child terms with annotated genes: Cellular respiration > oxidative phosphorylation > cytochrome c > cytochrome c protein (1); Cellular respiration > oxidative phosphorylation > cytochrome c > CCM cytochrome c maturation system (system I) (6)

Cellular respiration > oxidative phosphorylation > cytochrome c > cytochrome c protein (1):
- LOC104449823 (cytochrome c)

Cellular respiration > oxidative phosphorylation > cytochrome c > CCM cytochrome c maturation system (system I) (6):
- Eucgr.E02151
- LOC104433832 (cytochrome c-type biogenesis protein CcmE homolog, mitochondrial)
- LOC104449892 (cytochrome c-type biogenesis CcmH-like mitochondrial protein)
- Eucgr.C03075
- Eucgr.I01863
- LOC104436104 (ABC transporter I family member 1)
